L-methionine biosynthesis via salvage pathway in Cryobacterium fucosi

Class: Amino-acid biosynthesis. Proteins placed by automatic annotation (unreviewed entries).

Sub-pathway: S-methyl-5-thio-alpha-D-ribose 1-phosphate from S-methyl-5'-thioadenosine (phosphorylase route)
Step 1 of 1: S-methyl-5'-thioadenosine phosphorylase (EC 2.4.2.28). Genes: mtnP (E3T48_01490, A0A4R9BF00)
  S-methyl-5'-thioadenosine + phosphate = 5-(methylsulfanyl)-alpha-D-ribose 1-phosphate + adenine [RHEA:11852]
